N(7)-methylguanine-tRNA biosynthesis in Advenella kashmirensis W13003

Class: tRNA modification. Proteins placed by automatic annotation (unreviewed entries).

Member: tRNA (guanine(46)-N(7))-methyltransferase (EC 2.1.1.33). Genes: trmB (W822_01465, V8QX56)
  guanosine(46) in tRNA + S-adenosyl-L-methionine = N(7)-methylguanosine(46) in tRNA + S-adenosyl-L-homocysteine [RHEA:42708]
